MapMan bin: Protein biosynthesis > aminoacyl-tRNA synthetase activities > phenylalanine-tRNA ligase heterodimer > subunit alpha
Species: Erigeron canadensis
Database: MapMan bin assignment (PLAZA 5.0)
Identifier: 17.2.16.1
Parent bin: Protein biosynthesis > aminoacyl-tRNA synthetase activities > phenylalanine-tRNA ligase heterodimer

Genes assigned to this bin (1):
- ECA240G1027
